Galactose metabolism in Streptomyces scabiei 87.22

Class: Carbohydrate metabolism. Proteins placed by automatic annotation (unreviewed entries).

Member: galactokinase (EC 2.7.1.6). Genes: galK (SCAB_54011, C9YXZ8)
  alpha-D-galactose + ATP = alpha-D-galactose 1-phosphate + ADP + H(+) [RHEA:13553]
Member: UDP-glucose--hexose-1-phosphate uridylyltransferase (EC 2.7.7.12). Genes: galT (SCAB_53991, C9YXZ6)
  alpha-D-galactose 1-phosphate + UDP-alpha-D-glucose = alpha-D-glucose 1-phosphate + UDP-alpha-D-galactose [RHEA:13989]
Member: UDP-glucose 4-epimerase (EC 5.1.3.2). Genes: galE1 (SCAB_54001, C9YXZ7), galE2 (SCAB_55541, C9YZM6), SCAB_13081 (C9Z838)
  UDP-alpha-D-glucose = UDP-alpha-D-galactose [RHEA:22168]
